# Protein homeostasis > proteolysis

Organism: Lupinus albus
Source: MapMan bin assignment (PLAZA 5.0)

Protein homeostasis > proteolysis > cysteine-type peptidase activities (62):
Lalb_Chr08g0245111, Lalb_Chr19g0134891, Lalb_Chr12g0202011, Lalb_Chr01g0023861, Lalb_Chr12g0200171, Lalb_Chr01g0023851, Lalb_Chr05g0221061, Lalb_Chr22g0354951, Lalb_Chr08g0234861, Lalb_Chr16g0392311, Lalb_Chr10g0095331, Lalb_Chr12g0197771, Lalb_Chr19g0130681, Lalb_Chr14g0368491, Lalb_Chr23g0265531, Lalb_Chr13g0302041, Lalb_Chr13g0299441, Lalb_Chr06g0167381, Lalb_Chr09g0329921, Lalb_Chr24g0398811, Lalb_Chr04g0260241, Lalb_Chr06g0165531, Lalb_Chr05g0225181, Lalb_Chr22g0361421, Lalb_Chr14g0369661,
Lalb_Chr22g0360621, Lalb_Chr23g0266411, Lalb_Chr14g0367851, Lalb_Chr03g0041791, Lalb_Chr01g0023841, Lalb_Chr04g0264361, Lalb_Chr19g0138851, Lalb_Chr18g0060381, Lalb_Chr20g0123401, Lalb_Chr08g0236901, Lalb_Chr24g0399041, Lalb_Chr11g0073731, Lalb_Chr11g0069941, Lalb_Chr02g0147661, Lalb_Chr21g0310131, Lalb_Chr05g0226281, Lalb_Chr11g0072451, Lalb_Chr18g0046281, Lalb_Chr05g0217921, Lalb_Chr01g0012191, Lalb_Chr11g0073621, Lalb_Chr02g0145371, Lalb_Chr11g0063551, Lalb_Chr14g0367561, Lalb_Chr13g0295581,
Lalb_Chr09g0326961, Lalb_Chr03g0034801, Lalb_Chr09g0326951, Lalb_Chr24g0399391, Lalb_Chr23g0268341, Lalb_Chr21g0315191, Lalb_Chr11g0073601, Lalb_Chr11g0073771, Lalb_Chr25g0279001, Lalb_Chr14g0369111, Lalb_Chr08g0244331, Lalb_Chr01g0022371

Protein homeostasis > proteolysis > serine-type peptidase activities (244):
Lalb_Chr24g0401511, Lalb_Chr01g0021781, Lalb_Chr01g0021851, Lalb_Chr15g0080311, Lalb_Chr08g0240231, Lalb_Chr13g0292311, Lalb_Chr02g0141081, Lalb_Chr05g0225301, Lalb_Chr01g0004651, Lalb_Chr12g0200211, Lalb_Chr02g0145041, Lalb_Chr13g0300701, Lalb_Chr01g0021871, Lalb_Chr15g0081071, Lalb_Chr19g0137871, Lalb_Chr19g0139241, Lalb_Chr02g0147821, Lalb_Chr11g0071711, Lalb_Chr03g0041001, Lalb_Chr15g0080271, Lalb_Chr08g0233081, Lalb_Chr18g0057491, Lalb_Chr13g0297911, Lalb_Chr19g0139451, Lalb_Chr05g0219521,
Lalb_Chr18g0048571, Lalb_Chr13g0292331, Lalb_Chr13g0292321, Lalb_Chr15g0084771, Lalb_Chr01g0021971, Lalb_Chr15g0080341, Lalb_Chr10g0105631, Lalb_Chr13g0292291, Lalb_Chr24g0400371, Lalb_Chr23g0269711, Lalb_Chr03g0024121, Lalb_Chr13g0292361, Lalb_Chr10g0091591, Lalb_Chr01g0021891, Lalb_Chr11g0072641, Lalb_Chr03g0043041, Lalb_Chr14g0365751, Lalb_Chr22g0350911, Lalb_Chr02g0152051, Lalb_Chr19g0126491, Lalb_Chr10g0096041, Lalb_Chr23g0272821, Lalb_Chr12g0206141, Lalb_Chr22g0359861, Lalb_Chr01g0021881,
Lalb_Chr04g0263811, Lalb_Chr15g0079701, Lalb_Chr06g0165201, Lalb_Chr10g0106371, Lalb_Chr14g0368341, Lalb_Chr18g0048551, Lalb_Chr00c17g0405011, Lalb_Chr19g0136991, Lalb_Chr25g0289841, Lalb_Chr19g0139231, Lalb_Chr23g0266061, Lalb_Chr00c17g0405021, Lalb_Chr11g0069271, Lalb_Chr09g0332951, Lalb_Chr22g0350481, Lalb_Chr07g0193861, Lalb_Chr01g0021911, Lalb_Chr18g0055051, Lalb_Chr18g0048581, Lalb_Chr19g0138371, Lalb_Chr05g0220701, Lalb_Chr19g0129631, Lalb_Chr03g0027811, Lalb_Chr01g0001401, Lalb_Chr00c17g0404971,
Lalb_Chr09g0335501, Lalb_Chr01g0021921, Lalb_Chr13g0297251, Lalb_Chr17g0341961, Lalb_Chr19g0126191, Lalb_Chr22g0360991, Lalb_Chr15g0080451, Lalb_Chr12g0200451, Lalb_Chr16g0380731, Lalb_Chr14g0375121, Lalb_Chr13g0292381, Lalb_Chr18g0045741, Lalb_Chr13g0304301, Lalb_Chr17g0343021, Lalb_Chr23g0272901, Lalb_Chr06g0173711, Lalb_Chr02g0140821, Lalb_Chr19g0139251, Lalb_Chr14g0373771, Lalb_Chr21g0319471, Lalb_Chr19g0130981, Lalb_Chr18g0048561, Lalb_Chr19g0136981, Lalb_Chr25g0281211, Lalb_Chr08g0235281,
Lalb_Chr06g0168771, Lalb_Chr15g0080951, Lalb_Chr13g0292371, Lalb_Chr01g0021931, Lalb_Chr24g0402561, Lalb_Chr01g0021961, Lalb_Chr22g0354751, Lalb_Chr02g0158921, Lalb_Chr24g0394101, Lalb_Chr06g0163301, Lalb_Chr03g0036241, Lalb_Chr10g0093481, Lalb_Chr04g0264061, Lalb_Chr09g0327511, Lalb_Chr25g0287741, Lalb_Chr05g0226031, Lalb_Chr01g0008891, Lalb_Chr01g0004541, Lalb_Chr09g0331191, Lalb_Chr03g0041031, Lalb_Chr13g0300051, Lalb_Chr04g0263801, Lalb_Chr03g0041021, Lalb_Chr11g0065611, Lalb_Chr13g0297011,
Lalb_Chr10g0099871, Lalb_Chr08g0232611, Lalb_Chr12g0204351, Lalb_Chr05g0220941, Lalb_Chr17g0340981, Lalb_Chr25g0288161, Lalb_Chr22g0350441, Lalb_Chr15g0081281, Lalb_Chr03g0026051, Lalb_Chr24g0402571, Lalb_Chr03g0026601, Lalb_Chr06g0168791, Lalb_Chr23g0271361, Lalb_Chr15g0079651, Lalb_Chr24g0401481, Lalb_Chr24g0401471, Lalb_Chr20g0111151, Lalb_Chr12g0199581, Lalb_Chr01g0004531, Lalb_Chr20g0113581, Lalb_Chr06g0162231, Lalb_Chr23g0266421, Lalb_Chr23g0267441, Lalb_Chr23g0276821, Lalb_Chr23g0274061,
Lalb_Chr09g0321901, Lalb_Chr00c17g0404981, Lalb_Chr15g0080281, Lalb_Chr15g0081321, Lalb_Chr14g0368881, Lalb_Chr11g0073491, Lalb_Chr06g0168501, Lalb_Chr10g0097621, Lalb_Chr04g0263821, Lalb_Chr16g0379831, Lalb_Chr15g0080331, Lalb_Chr08g0237481, Lalb_Chr04g0259961, Lalb_Chr06g0175381, Lalb_Chr21g0305991, Lalb_Chr22g0358811, Lalb_Chr18g0055331, Lalb_Chr21g0304881, Lalb_Chr08g0235291, Lalb_Chr15g0080351, Lalb_Chr02g0146871, Lalb_Chr15g0079791, Lalb_Chr08g0240771, Lalb_Chr09g0325241, Lalb_Chr07g0178341,
Lalb_Chr07g0183761, Lalb_Chr15g0081311, Lalb_Chr18g0059461, Lalb_Chr10g0092941, Lalb_Chr09g0333061, Lalb_Chr14g0374451, Lalb_Chr12g0210061, Lalb_Chr17g0347301, Lalb_Chr00c17g0405001, Lalb_Chr19g0131371, Lalb_Chr23g0271481, Lalb_Chr21g0316721, Lalb_Chr05g0229921, Lalb_Chr01g0021861, Lalb_Chr21g0309641, Lalb_Chr01g0010101, Lalb_Chr10g0096071, Lalb_Chr01g0002651, Lalb_Chr07g0192041, Lalb_Chr02g0143091, Lalb_Chr19g0136971, Lalb_Chr08g0235431, Lalb_Chr03g0034381, Lalb_Chr21g0306021, Lalb_Chr24g0401501,
Lalb_Chr21g0310321, Lalb_Chr19g0130771, Lalb_Chr15g0078141, Lalb_Chr15g0081291, Lalb_Chr10g0092191, Lalb_Chr00c17g0405051, Lalb_Chr24g0401491, Lalb_Chr13g0292301, Lalb_Chr15g0080931, Lalb_Chr07g0181901, Lalb_Chr10g0106361, Lalb_Chr02g0158301, Lalb_Chr03g0043051, Lalb_Chr05g0215431, Lalb_Chr09g0329811, Lalb_Chr10g0096061, Lalb_Chr03g0033241, Lalb_Chr18g0055131, Lalb_Chr22g0361041, Lalb_Chr21g0305881, Lalb_Chr06g0166921, Lalb_Chr03g0033091, Lalb_Chr25g0281221, Lalb_Chr05g0214121, Lalb_Chr07g0182631,
Lalb_Chr15g0080321, Lalb_Chr08g0232791, Lalb_Chr10g0106341, Lalb_Chr12g0197421, Lalb_Chr01g0003121, Lalb_Chr05g0218301, Lalb_Chr03g0041041, Lalb_Chr01g0021951, Lalb_Chr11g0069261, Lalb_Chr12g0208111, Lalb_Chr05g0225811, Lalb_Chr02g0149861, Lalb_Chr12g0198801, Lalb_Chr15g0080941, Lalb_Chr08g0235301, Lalb_Chr18g0045711, Lalb_Chr24g0401521, Lalb_Chr14g0371301, Lalb_Chr24g0394871

Protein homeostasis > proteolysis > aspartic-type peptidase activities (157):
Lalb_Chr25g0284151, Lalb_Chr23g0277281, Lalb_Chr08g0231741, Lalb_Chr16g0379601, Lalb_Chr22g0361111, Lalb_Chr25g0284651, Lalb_Chr12g0196191, Lalb_Chr15g0087011, Lalb_Chr01g0007901, Lalb_Chr10g0092131, Lalb_Chr15g0081391, Lalb_Chr25g0284661, Lalb_Chr08g0237901, Lalb_Chr22g0361101, Lalb_Chr06g0164031, Lalb_Chr17g0341971, Lalb_Chr14g0369701, Lalb_Chr18g0049051, Lalb_Chr18g0044501, Lalb_Chr04g0254841, Lalb_Chr02g0149481, Lalb_Chr21g0305911, Lalb_Chr02g0142811, Lalb_Chr18g0046321, Lalb_Chr20g0119751,
Lalb_Chr20g0108341, Lalb_Chr18g0047701, Lalb_Chr01g0012851, Lalb_Chr01g0007881, Lalb_Chr02g0150101, Lalb_Chr18g0047681, Lalb_Chr10g0104271, Lalb_Chr21g0305901, Lalb_Chr19g0126681, Lalb_Chr25g0284611, Lalb_Chr09g0334251, Lalb_Chr01g0012841, Lalb_Chr01g0007911, Lalb_Chr01g0012781, Lalb_Chr14g0367571, Lalb_Chr25g0284671, Lalb_Chr03g0038701, Lalb_Chr01g0012731, Lalb_Chr17g0336581, Lalb_Chr20g0111431, Lalb_Chr10g0099671, Lalb_Chr22g0350491, Lalb_Chr01g0007861, Lalb_Chr01g0020471, Lalb_Chr03g0027841,
Lalb_Chr18g0047711, Lalb_Chr10g0104671, Lalb_Chr22g0361051, Lalb_Chr03g0032061, Lalb_Chr21g0305761, Lalb_Chr04g0248881, Lalb_Chr06g0168511, Lalb_Chr01g0012821, Lalb_Chr01g0007841, Lalb_Chr01g0012741, Lalb_Chr15g0087021, Lalb_Chr17g0336451, Lalb_Chr01g0012791, Lalb_Chr25g0288061, Lalb_Chr02g0155321, Lalb_Chr09g0321481, Lalb_Chr18g0045161, Lalb_Chr01g0012881, Lalb_Chr05g0222611, Lalb_Chr18g0047691, Lalb_Chr01g0012891, Lalb_Chr01g0015751, Lalb_Chr20g0108531, Lalb_Chr15g0087381, Lalb_Chr17g0343661,
Lalb_Chr09g0335051, Lalb_Chr18g0056551, Lalb_Chr01g0020511, Lalb_Chr25g0284631, Lalb_Chr20g0108521, Lalb_Chr20g0108541, Lalb_Chr17g0344091, Lalb_Chr18g0046221, Lalb_Chr25g0284681, Lalb_Chr15g0087391, Lalb_Chr06g0172061, Lalb_Chr01g0007891, Lalb_Chr04g0251101, Lalb_Chr14g0371291, Lalb_Chr04g0254411, Lalb_Chr18g0045031, Lalb_Chr10g0106601, Lalb_Chr14g0371271, Lalb_Chr25g0284581, Lalb_Chr17g0337221, Lalb_Chr01g0012771, Lalb_Chr11g0065071, Lalb_Chr11g0073581, Lalb_Chr04g0260831, Lalb_Chr08g0233701,
Lalb_Chr16g0376661, Lalb_Chr19g0132351, Lalb_Chr12g0202981, Lalb_Chr20g0112341, Lalb_Chr18g0049061, Lalb_Chr20g0108561, Lalb_Chr20g0118821, Lalb_Chr15g0077141, Lalb_Chr24g0395041, Lalb_Chr13g0304131, Lalb_Chr17g0348201, Lalb_Chr08g0242451, Lalb_Chr01g0012831, Lalb_Chr08g0233521, Lalb_Chr06g0175791, Lalb_Chr05g0213481, Lalb_Chr02g0142821, Lalb_Chr18g0045181, Lalb_Chr08g0238041, Lalb_Chr23g0270061, Lalb_Chr15g0081601, Lalb_Chr15g0077761, Lalb_Chr09g0320351, Lalb_Chr02g0147541, Lalb_Chr02g0143711,
Lalb_Chr09g0320361, Lalb_Chr06g0172101, Lalb_Chr08g0233551, Lalb_Chr15g0085001, Lalb_Chr03g0041451, Lalb_Chr08g0233561, Lalb_Chr25g0286501, Lalb_Chr03g0038691, Lalb_Chr22g0361121, Lalb_Chr01g0015761, Lalb_Chr25g0284571, Lalb_Chr16g0389051, Lalb_Chr15g0087001, Lalb_Chr10g0097661, Lalb_Chr01g0007851, Lalb_Chr21g0305981, Lalb_Chr21g0306011, Lalb_Chr01g0020501, Lalb_Chr25g0284641, Lalb_Chr01g0012871, Lalb_Chr05g0214501, Lalb_Chr01g0007831, Lalb_Chr08g0233711, Lalb_Chr02g0159591, Lalb_Chr01g0012811,
Lalb_Chr01g0007871, Lalb_Chr22g0361081, Lalb_Chr16g0391501, Lalb_Chr01g0012761, Lalb_Chr08g0231851, Lalb_Chr18g0045171, Lalb_Chr25g0284591

Protein homeostasis > proteolysis > threonine-type peptidase activities (4):
Lalb_Chr24g0393981, Lalb_Chr08g0231301, Lalb_Chr14g0375241, Lalb_Chr14g0375231

Protein homeostasis > proteolysis > metallopeptidase activities (69):
- Lalb_Chr12g0206251
- Lalb_Chr21g0306091
- Lalb_Chr14g0363391
- Lalb_Chr14g0369061
- Lalb_Chr21g0306081
- Lalb_Chr02g0141581
- Lalb_Chr09g0325801
- Lalb_Chr24g0392661
- Lalb_Chr07g0190021
- Lalb_Chr08g0246361
- Lalb_Chr03g0026511
- Lalb_Chr08g0241311
- Lalb_Chr05g0213271
- Lalb_Chr04g0263691
- Lalb_Chr16g0390091
- Lalb_Chr05g0216211
- Lalb_Chr23g0271081
- Lalb_Chr09g0331751
- Lalb_Chr09g0332981
- Lalb_Chr23g0273541
- Lalb_Chr01g0003561
- Lalb_Chr22g0351661
- Lalb_Chr05g0217261
- Lalb_Chr25g0280571
- Lalb_Chr13g0300861
- Lalb_Chr22g0355401
- Lalb_Chr24g0396221
- Lalb_Chr01g0017291
- Lalb_Chr18g0048971
- Lalb_Chr22g0351671
- Lalb_Chr01g0007281
- Lalb_Chr05g0224661
- Lalb_Chr19g0137901
- Lalb_Chr23g0267911
- Lalb_Chr24g0399061
- Lalb_Chr21g0306101
- Lalb_Chr11g0061631
- Lalb_Chr18g0054261
- Lalb_Chr23g0275661
- Lalb_Chr12g0198691
- Lalb_Chr23g0271071
- Lalb_Chr05g0222791
- Lalb_Chr04g0264291
- Lalb_Chr03g0033621
- Lalb_Chr03g0032011
- Lalb_Chr10g0103271
- Lalb_Chr04g0252331
- Lalb_Chr21g0307511
- Lalb_Chr06g0161731
- Lalb_Chr13g0297401
- Lalb_Chr12g0208091
- Lalb_Chr09g0326541
- Lalb_Chr11g0075661
- Lalb_Chr05g0214421
- Lalb_Chr23g0267791
- Lalb_Chr18g0048781
- Lalb_Chr04g0259201
- Lalb_Chr07g0195681
- Lalb_Chr02g0151721
- Lalb_Chr25g0289251
- Lalb_Chr20g0111161
- Lalb_Chr10g0099781
- Lalb_Chr25g0280511
- Lalb_Chr23g0265791
- Lalb_Chr13g0294301
- Lalb_Chr11g0072681
- Lalb_Chr07g0188411
- Lalb_Chr11g0067481
- Lalb_Chr24g0399691

Protein homeostasis > proteolysis > protease inhibitor activities (27):
Lalb_Chr01g0008701 Lalb_Chr02g0149691 Lalb_Chr02g0150361 Lalb_Chr02g0150371 Lalb_Chr03g0031361 Lalb_Chr03g0032601 Lalb_Chr03g0033251 Lalb_Chr03g0033261 Lalb_Chr04g0249351 Lalb_Chr12g0205921 Lalb_Chr14g0370171 Lalb_Chr14g0370191 Lalb_Chr15g0088031 Lalb_Chr17g0347761 Lalb_Chr18g0048371 Lalb_Chr18g0057031 Lalb_Chr18g0057041 Lalb_Chr19g0132871 Lalb_Chr19g0133691 Lalb_Chr20g0119301 Lalb_Chr21g0312251 Lalb_Chr21g0312271 Lalb_Chr22g0354021 Lalb_Chr23g0266861 Lalb_Chr23g0266871
Lalb_Chr23g0266881 Lalb_Chr24g0398611

Identifier: 19.4
Parent bin: Protein homeostasis
Child terms with annotated genes: Protein homeostasis > proteolysis > cysteine-type peptidase activities (62); Protein homeostasis > proteolysis > serine-type peptidase activities (244); Protein homeostasis > proteolysis > aspartic-type peptidase activities (157); Protein homeostasis > proteolysis > threonine-type peptidase activities (4); Protein homeostasis > proteolysis > metallopeptidase activities (69); Protein homeostasis > proteolysis > protease inhibitor activities (27)
